Pyrimidine salvage in Candidatus Trichorickettsia mobilis

Genome GCF_963422225.1 (Alphaproteobacteria); 2 of 11 orthologous groups present.

- NrdB, Ribonucleotide reductase beta subunit (COG0208; EC 1.17.4.1): R2I74_RS01660 (WP_316353376.1, 330 aa)
  a 2'-deoxyribonucleoside 5'-diphosphate + [thioredoxin]-disulfide + H2O = a ribonucleoside 5'-diphosphate + [thioredoxin]-dithiol
- NrdA, Ribonucleotide reductase alpha subunit (COG0209; EC 1.17.4.1): R2I74_RS01170 (WP_316353277.1, 610 aa)
  a 2'-deoxyribonucleoside 5'-diphosphate + [thioredoxin]-disulfide + H2O = a ribonucleoside 5'-diphosphate + [thioredoxin]-dithiol
Not found in this genome: Cdd (COG0295), SsnA (COG0402), Upp (COG0035), PyrR (COG2065), Udk (COG0572), DeoA (COG0213), Tdk (COG1435), Udp (COG2820), URH1 (COG1957)
